Organism: Cenchrus purpureus
Source: MapMan bin assignment (PLAZA 5.0)

Group-II intron (34):
GWHGAORA055948, GWHGAORA048362, GWHGAORA028414, GWHGAORA041166, GWHGAORA014556, GWHGAORA007436, GWHGAORA009956, GWHGAORA036026, GWHGAORA057233, GWHGAORA055965, GWHGAORA033778, GWHGAORA055946, GWHGAORA050676, GWHGAORA014517, GWHGAORA034709, GWHGAORA035978, GWHGAORA024804, GWHGAORA057090, GWHGAORA025538, GWHGAORA012898, GWHGAORA063932, GWHGAORA029232, GWHGAORA061049, GWHGAORA059136, GWHGAORA060233,
GWHGAORA028388, GWHGAORA012946, GWHGAORA029384, GWHGAORA012844, GWHGAORA046651, GWHGAORA052728, GWHGAORA065326, GWHGAORA027538, GWHGAORA016134

Factor (2):
GWHGAORA007244, GWHGAORA048589

Factor (2):
GWHGAORA015934, GWHGAORA058938

Factor (3):
GWHGAORA009523, GWHGAORA009564, GWHGAORA064859

Factor (2):
GWHGAORA028995, GWHGAORA057522

Factor (3):
GWHGAORA004572 GWHGAORA039365 GWHGAORA039427

MapMan bin: RNA processing > organelle machinery > pre-mRNA splicing > mitochondrial RNA splicing
Identifier: 16.11.4.2
Parent bin: RNA processing > organelle machinery > pre-mRNA splicing
Child terms with annotated genes: RNA processing > organelle machinery > pre-mRNA splicing > mitochondrial RNA splicing > group-II intron splicing (34); RNA processing > organelle machinery > pre-mRNA splicing > mitochondrial RNA splicing > splicing factor (RUG3) (2); RNA processing > organelle machinery > pre-mRNA splicing > mitochondrial RNA splicing > splicing factor (ABO5) (2); RNA processing > organelle machinery > pre-mRNA splicing > mitochondrial RNA splicing > splicing factor (MTL1) (3); RNA processing > organelle machinery > pre-mRNA splicing > mitochondrial RNA splicing > splicing factor (SLO3) (2); RNA processing > organelle machinery > pre-mRNA splicing > mitochondrial RNA splicing > splicing factor (CFM9) (3)
